One subsystem of EMBL GEMs Amphibacillus sediminis NBRC 103570, a genome-scale metabolic model of Amphibacillus sediminis NBRC 103570: 3 reactions and 2 genes.
The model file names no subsystems; reactions are grouped by the subsystem or pathway that their identifiers have in BiGG, VMH, KEGG or MetaCyc, so a group may be only a fragment of its pathway.

1. 4 carboxy 2 hydroxymuconate 6 semialdehyde dehydrogenase, EC 1.2.1.60
   H2O + NAD+ + 2-Hydroxy-5-carboxymethylmuconate-Semialdehyde -> 2 H+ + NADH + 5-Carboxymethyl-2-hydroxymuconate  (cytosol)

2. 2-hydroxyhepta-2,4-diene-1,7-dioate isomerase
   2-Hydroxyhepta-2-4-dienedioate <-> 2-Oxohept-3-ene-1,7-dioate  (cytosol)
   Genes: WP_067839479.1

3. 2-oxo-hept-3-ene-1,7-dioate hydratase, EC 4.2.1.-
   H2O + 2-Oxohept-3-ene-1,7-dioate -> 2,4-Dihydroxyhept-2-enedioate  (cytosol)
   Genes: WP_067843442.1

Genes: WP_067839479.1, WP_067843442.1

Subsystem: Tyrosine metabolism